Pathway: Protein export - Sphingobacterium faecium
KEGG pathway sfae03060
Organism: Sphingobacterium faecium (Prokaryotes > Bacteria > Bacteroidota > Sphingobacterium)
Derived from the reference map by orthology, which does not show that the pathway is active here.
Class: Genetic Information Processing > Folding, sorting and degradation

Genes
  secY (MUK51_16505): preprotein translocase subunit SecY [K03076]
  secE (MUK51_14735): preprotein translocase subunit SecE [K03073]
  secG (MUK51_16945): preprotein translocase subunit SecG [K03075]
  secDF (MUK51_03800): protein translocase subunit SecDF [K12257]
  yajC (MUK51_04140): preprotein translocase subunit YajC [K03210]
  yidC (MUK51_01680): membrane protein insertase YidC [K03217]
  secA (MUK51_17960): preprotein translocase subunit SecA [K03070; EC 7.4.2.8]
  ffh (MUK51_15030): signal recognition particle protein [K03106; EC 3.6.5.4]
  ffs (MUK51_15415): signal recognition particle sRNA small type [K01983]
  ftsY (MUK51_17860): signal recognition particle-docking protein FtsY [K03110]
  MUK51_01350: twin-arginine translocase TatA/TatE family subunit [K03116]
  tatC (MUK51_14935): twin-arginine translocase subunit TatC [K03118]
  lepB (MUK51_20640): signal peptidase I [K03100; EC 3.4.21.89]
  MUK51_15065: lipoprotein signal peptidase [K03101; EC 3.4.23.36]
